# Endocytosis - Thalassiosira pseudonana
KEGG pathway tps04144
Organism: Thalassiosira pseudonana (Eukaryotes > Protists > Stramenopiles > Diatoms)
Genes are placed on KEGG's reference pathway by orthology. The organism may not use every step.
Class: Cellular Processes > Transport and catabolism

Interactions and regulation (reference wiring, genes placed by orthology)
  Key: -> activation, -| inhibition, => induced expression, =| repressed expression, --- binding, -+- dissociation, ..> indirect effect, -/- lost interaction, ... state change.
  THAPSDRAFT_42320 [CHMP5] --- VPS4/THAPSDRAFT_8959 [VPS4]
  VPS4/THAPSDRAFT_8959 [VPS4] --- THAPSDRAFT_24658 [VTA1]
  THAPSDRAFT_7887 [CHMP1] --- the complex of VPS4/THAPSDRAFT_8959 [VPS4] + THAPSDRAFT_24658 [VTA1]; THAPSDRAFT_39225 [CHMP2A]

Genes
  THAPSDRAFT_18434: predicted protein [K00889; EC 2.7.1.68]
  THAPSDRAFT_264335: phosphatidylinositol-4-phosphate 5-kinase (PIP5K)-like protein [K00889; EC 2.7.1.68]
  THAPSDRAFT_261844: phospholipase [K01115; EC 3.1.4.4]
  CHC (THAPSDRAFT_269540): clathrin heavy chain [K04646]
  THAPSDRAFT_263994: predicted protein [K11824]
  APA1 (THAPSDRAFT_263997): alpha subunit of tetrameric clathrin adaptor complex AP1 [K11824]
  APM2 (THAPSDRAFT_39847): clathrin adaptor complex subunit [K11826]
  APS2 (THAPSDRAFT_36490): AP17, clathrin adaptor complex AP2 small chain [K11827]
  THAPSDRAFT_1311: predicted protein [K12471]
  THAPSDRAFT_15351: predicted protein [K00910; EC 2.7.11.15]
  THAPSDRAFT_261109: HSP70 domain-containing protein [K03283]
  hsp70 (THAPSDRAFT_269120): heat shock protein 70 [K03283]
  HSP70_3 (THAPSDRAFT_28189): heat shock protein, HSP70, hsc70 [K03283]
  THAPSDRAFT_262956: hypothetical protein [K18465]
  THAPSDRAFT_34228: hypothetical protein [K18464]
  THAPSDRAFT_11576: predicted protein [K18467]
  THAPS_38123: predicted protein [K18466]
  THAPSDRAFT_36337: predicted protein [K18468]
  THAPSDRAFT_15123: predicted protein [K11839; EC 3.4.19.12]
  THAPSDRAFT_264722: ras superfamily gtp-binding protein [K07897; EC 3.6.5.2]
  THAPSDRAFT_35818: predicted protein [K07897; EC 3.6.5.2]
  THAPS_23630: predicted protein [K12183]
  THAPSDRAFT_9031: predicted protein [K12184]
  THAPSDRAFT_268881: hypothetical protein [K12185]
  THAPSDRAFT_32191: predicted protein [K12188]
  THAPS_23464: predicted protein [K12190]
  THAPSDRAFT_37819: predicted protein [K12189]
  THAPSDRAFT_3459: predicted protein [K12195]
  THAPSDRAFT_bd409: copia-like retroelement pol polyprotein found-like protein [K12194]
  THAPSDRAFT_39225: predicted protein [K12191]
  VPS4 (THAPSDRAFT_821): vacuolar protein sorting-associated protein [K12196]
  THAPSDRAFT_8959: predicted protein [K12196]
  THAPSDRAFT_24658: predicted protein [K12199]
  THAPSDRAFT_7887: predicted protein [K12197]
  THAPSDRAFT_42320: hypothetical protein [K12198]
  THAPSDRAFT_34620: predicted protein [K17917]
  THAPSDRAFT_261381: canine-like rab-type small G protein [K07889]
  THAPSDRAFT_24736: receptor mediated endocytosis protein-like protein [K12483]
  THAPSDRAFT_750: vacuolar protein sorting Vps45 [K12479]
  THAPS_23528: rab-type small GTPase [K07905]
  THAPSDRAFT_261261: ArfGAP [K12486]
  THAPSDRAFT_261516: ArfGAP [K12489]
  THAPSDRAFT_20719: predicted protein [K12493]
  THAPS_263191: ArfGEF [K18442]
  THAPSDRAFT_262359: guanyl nucleotide exchange factor [K18443]
  ARF3 (THAPSDRAFT_39299): adp-ribosylation factor [K07937]
